# Glyoxylate and dicarboxylate metabolism - Acinetobacter calcoaceticus
KEGG pathway acal00630
Organism: Acinetobacter calcoaceticus (Prokaryotes > Bacteria > other Gammaproteobacteria > Acinetobacter)
Projected from a reference pathway through KEGG orthologs, so not all of it need apply to this organism.
Class: Metabolism > Carbohydrate metabolism

[Glyoxylate cycle (module M00012, complete in this genome)]
Step 1: Acetyl-CoA + Oxaloacetate <=> Citrate. Citrate + CoA <=> Acetyl-CoA + H2O + Oxaloacetate (R00351, EC 2.3.3.1). Catalysed by citrate synthase: BUM88_15615.
Step 2: Citrate <=> cis-Aconitate. Citrate <=> cis-Aconitate + H2O (R01325, EC 4.2.1.3). Catalysed by aconitate hydratase: BUM88_02725; aconitate hydratase 2 / 2-methylisocitrate dehydratase: BUM88_12115.
Step 3: cis-Aconitate <=> Isocitrate. Isocitrate <=> cis-Aconitate + H2O (R01900, EC 4.2.1.3). Catalysed by aconitate hydratase: BUM88_02725; aconitate hydratase 2 / 2-methylisocitrate dehydratase: BUM88_12115.
Step 4: Isocitrate => Glyoxylate. Isocitrate <=> Succinate + Glyoxylate (R00479, EC 4.1.3.1). Catalysed by isocitrate/methylisocitrate lyase: BUM88_04875.
Step 5: Acetyl-CoA + Glyoxylate <=> (S)-Malate. (S)-Malate + CoA <=> Acetyl-CoA + H2O + Glyoxylate (R00472, EC 2.3.3.9). Catalysed by malate synthase: BUM88_08710.
Step 6: (S)-Malate <=> Oxaloacetate. (S)-Malate + NAD+ <=> Oxaloacetate + NADH + H+ (R00342, EC 1.1.1.37). Catalysed by malate dehydrogenase: BUM88_17095.

[Further reactions]
* Acetyl-CoA => Acetoacetyl-CoA. 2 Acetyl-CoA <=> CoA + Acetoacetyl-CoA (R00238, EC 2.3.1.9). Catalysed by acetyl-CoA C-acetyltransferase: BUM88_09315, BUM88_11690, BUM88_16370, BUM88_16415.
* Propanoyl-CoA => (S)-Methylmalonyl-CoA. ATP + Propanoyl-CoA + HCO3- <=> ADP + Orthophosphate + (S)-Methylmalonyl-CoA (R01859, EC 6.4.1.3). Catalysed by acetyl-CoA/propionyl-CoA/long-chain acyl-CoA carboxylase, biotin carboxylase, biotin carboxyl carrier protein: BUM88_06530.
* 2-Phosphoglycolate => Glycolate. 2-Phosphoglycolate + H2O <=> Glycolate + Orthophosphate (R01334, EC 3.1.3.18). Catalysed by phosphoglycolate phosphatase: BUM88_01270, BUM88_03910, BUM88_01965.
* Hydrogen peroxide => Oxygen. 2 Hydrogen peroxide <=> Oxygen + 2 H2O (R00009, EC 1.11.1.6). Catalysed by catalase: BUM88_06940, BUM88_07250.
* Glycine => L-Serine. 5,10-Methylenetetrahydrofolate + Glycine + H2O <=> Tetrahydrofolate + L-Serine (R00945, EC 2.1.2.1). Catalysed by glycine hydroxymethyltransferase: glyA (BUM88_13210).
* Hydroxypyruvate => D-Glycerate. D-Glycerate + NAD+ <=> Hydroxypyruvate + NADH + H+ (R01388, EC 1.1.1.81). Catalysed by glyoxylate/hydroxypyruvate/2-ketogluconate reductase: BUM88_12890.
* Hydroxypyruvate => D-Glycerate. D-Glycerate + NADP+ <=> Hydroxypyruvate + NADPH + H+ (R01392, EC 1.1.1.79, 1.1.1.81). Catalysed by glyoxylate/hydroxypyruvate/2-ketogluconate reductase: BUM88_12890.
* Glycine => Ammonia. Glycine + Tetrahydrofolate + NAD+ <=> 5,10-Methylenetetrahydrofolate + Ammonia + CO2 + NADH + H+ (R01221, EC 1.4.1.27). Catalysed by dihydrolipoyl dehydrogenase: BUM88_16850, BUM88_09175, BUM88_15565; glycine cleavage system H protein: BUM88_08465.
* Glycolate <=> Glyoxylate. Glycolate + NADP+ <=> Glyoxylate + NADPH + H+ (R00465, EC 1.1.1.79). Catalysed by glyoxylate/hydroxypyruvate/2-ketogluconate reductase: BUM88_12890.
* L-Glutamate => L-Glutamine. ATP + L-Glutamate + Ammonia <=> ADP + Orthophosphate + L-Glutamine (R00253, EC 6.3.1.2). Catalysed by glutamine synthetase: BUM88_14095, BUM88_13430.
* Hydroxypyruvate <=> 2-Hydroxy-3-oxopropanoate (R01394, EC 5.3.1.22). Catalysed by hydroxypyruvate isomerase: BUM88_02805.
* D-Glycerate <=> 2-Hydroxy-3-oxopropanoate. D-Glycerate + NAD+ <=> 2-Hydroxy-3-oxopropanoate + NADH + H+ (R01745, EC 1.1.1.60). Catalysed by 2-hydroxy-3-oxopropionate reductase: BUM88_10405.
* D-Glycerate <=> 2-Hydroxy-3-oxopropanoate. D-Glycerate + NADP+ <=> 2-Hydroxy-3-oxopropanoate + NADPH + H+ (R01747, EC 1.1.1.60). Catalysed by 2-hydroxy-3-oxopropionate reductase: BUM88_10405.
* D-Glycerate => 2-Phospho-D-glycerate. D-Glycerate + ATP <=> 2-Phospho-D-glycerate + ADP (R08572, EC 2.7.1.165). Catalysed by glycerate 2-kinase: BUM88_15195.
* Acetate => Acetyl-CoA. ATP + Acetate + CoA <=> AMP + Diphosphate + Acetyl-CoA (R00235, EC 6.2.1.1). Catalysed by acetyl-CoA synthetase: BUM88_18720, BUM88_00495.
* (R,R)-Tartaric acid <=> Oxaloacetate. (R,R)-Tartaric acid <=> Oxaloacetate + H2O (R00339, EC 4.2.1.32). Catalysed by L(+)-tartrate dehydratase alpha subunit: BUM88_05500; L(+)-tartrate dehydratase beta subunit: BUM88_05495.
* 4-Hydroxy-2-oxoglutarate <=> Pyruvate + Glyoxylate (R00470, EC 4.1.3.42). Catalysed by 2-dehydro-3-deoxyphosphogluconate aldolase / (4S)-4-hydroxy-2-oxoglutarate aldolase: BUM88_02395.
* N-Formylderivatives => Formate. 10-Formyltetrahydrofolate + H2O <=> Formate + Tetrahydrofolate (R00944, EC 3.5.1.10). Catalysed by formyltetrahydrofolate deformylase: BUM88_02220.
* N-Formylderivatives => Formate. L-Formylkynurenine + H2O <=> Formate + L-Kynurenine (R01959, EC 3.5.1.9). Catalysed by arylformamidase: BUM88_11195.

[Modules complete in this genome]
* Glyoxylate cycle (M00012)
